mixed acid fermentation in Aureococcus anophagefferens
Subsystem of phaeogem Aureococcus anophagefferens, a genome-scale metabolic model of Aureococcus anophagefferens. It holds 10 reactions and 35 genes.

reaction | equation | compartment | EC | gene rule | PMID
Ethanol:NAD+ oxidoreductase | ethanol + NAD+ ⇌ acetaldehyde + NADH + H+ | cytosol | - | (EGB06272 and EGB11115) or (EGB05358) or (EGB08687) or (EGB11924 and EGB09543) or (EGB03972) or (EGB12733) | -
D-lactate dehydrogenase | (R)-lactate + NAD+ ⇌ pyruvate + NADH + H+ | cytosol | - | EGB10897 | -
(S)-Malate hydro-lyase | (S)-malate ⇌ fumarate + H2O | cytosol | - | (EGB09440) or (EGB10343) or (EGB02113) or (EGB12613 and EGB12476) | -
FRD | a menaquinol + fumarate ⇌ a menaquinone + succinate | cytosol | - | (EGB06691) or (EGB06597) | -
IDH (ambiguous) | D-threo-isocitrate + NADP+ ⇌ 2-oxoglutarate + CO2 + NADPH | cytosol | - | (EGB13052) or (EGB08957) or (EGB06215) | -
(S)-malate:NAD+ oxidoreductase | (S)-malate + NAD+ ⇌ oxaloacetate + NADH + H+ | cytosol | - | (EGB04807) or (EGB05271) or (EGB05079) | -
Citrate oxaloacetate-lyase ((pro-3S)-CH2COO- -> acetyl-CoA) | acetyl-CoA + H2O + oxaloacetate → citrate + CoA + H+ | cytosol | - | (EGB10485) or (EGB07296) | -
phosphoenolpyruvate carboxylase | phosphoenolpyruvate + hydrogencarbonate → phosphate + oxaloacetate | cytosol | - | (EGB09197) or (EGB08018) | -
ATP:pyruvate O2-phosphotransferase | H+ + phosphoenolpyruvate + ADP → pyruvate + ATP | cytosol | - | (EGB09412 and EGB08740) or (EGB05557) or (EGB06755 and EGB09670) or (EGB05272) or (EGB10034) or (EGB13191) | -
Acetyl-CoA:orthophosphate acetyltransferase | phosphate + acetyl-CoA ⇌ acetyl phosphate + CoA | cytosol | - | EGB10588 | -

Genes: EGB06272, EGB11115, EGB05358, EGB08687, EGB11924, EGB09543, EGB03972, EGB12733, EGB10485, EGB07296, EGB10897, EGB09440, EGB10343, EGB02113, EGB12613, EGB12476, EGB13052, EGB08957, EGB06215, EGB04807, EGB05271, EGB05079, EGB09197, EGB08018, EGB09412, EGB08740, EGB05557, EGB06755, EGB09670, EGB05272, EGB10034, EGB13191, EGB10588, EGB06691, EGB06597